Lipoic acid metabolism - Spiribacter salinus
KEGG pathway ssal00785
Organism: Spiribacter salinus (Prokaryotes > Bacteria > other Gammaproteobacteria > Spiribacter)
The steps and any description are KEGG's general ones. This genome's genes are matched to them by orthology.
Class: Metabolism > Metabolism of cofactors and vitamins

Pyruvate oxidation, pyruvate => acetyl-CoA (module M00307, complete in this genome):
(1) Pyruvate + Thiamin diphosphate => 2-(alpha-Hydroxyethyl)thiamine diphosphate. Pyruvate + Thiamin diphosphate <=> 2-(alpha-Hydroxyethyl)thiamine diphosphate + CO2 (R00014, EC 1.2.4.1). Catalysed by pyruvate dehydrogenase E1 component: SPISAL_00495, aceE (SPISAL_00215).
(2) 2-(alpha-Hydroxyethyl)thiamine diphosphate + Enzyme N6-(lipoyl)lysine <=> [Dihydrolipoyllysine-residue acetyltransferase] S-acetyldihydrolipoyllysine + Thiamin diphosphate (R03270, EC 1.2.4.1). Catalysed by pyruvate dehydrogenase E1 component: SPISAL_00495, aceE.
(3) [Dihydrolipoyllysine-residue acetyltransferase] S-acetyldihydrolipoyllysine => Acetyl-CoA + Enzyme N6-(dihydrolipoyl)lysine. Acetyl-CoA + Enzyme N6-(dihydrolipoyl)lysine <=> CoA + [Dihydrolipoyllysine-residue acetyltransferase] S-acetyldihydrolipoyllysine (R02569, EC 2.3.1.12). Catalysed by pyruvate dehydrogenase E2 component (dihydrolipoyllysine-residue acetyltransferase): SPISAL_00210.
* Alternative to steps 1-3: Pyruvate => Acetyl-CoA. Pyruvate + CoA + NAD+ <=> Acetyl-CoA + CO2 + NADH + H+ (R00209, EC 1.2.1.104). Catalysed by pyruvate dehydrogenase E1 component: SPISAL_00495, aceE; dihydrolipoyl dehydrogenase: SPISAL_00385, SPISAL_00205; pyruvate dehydrogenase E2 component (dihydrolipoyllysine-residue acetyltransferase): SPISAL_00210.
(4) Enzyme N6-(dihydrolipoyl)lysine <=> Enzyme N6-(lipoyl)lysine. Enzyme N6-(dihydrolipoyl)lysine + NAD+ <=> Enzyme N6-(lipoyl)lysine + NADH + H+ (R07618, EC 1.8.1.4). Catalysed by dihydrolipoyl dehydrogenase: SPISAL_00385, SPISAL_00205.

Lipoic acid biosynthesis, plants and bacteria, octanoyl-ACP => dihydrolipoyl-E2/H (module M00881, complete in this genome):
(1) Octanoyl-[acp] => [Lipoyl-carrier protein E2]-N6-octanoyl-L-lysine. Octanoyl-[acp] + Lipoyl-carrier protein E2 <=> [Lipoyl-carrier protein E2]-N6-octanoyl-L-lysine + Acyl-carrier protein (R12427, EC 2.3.1.181). Catalysed by lipoyl(octanoyl) transferase: SPISAL_07170.
(2) [Lipoyl-carrier protein E2]-N6-octanoyl-L-lysine => Enzyme N6-(dihydrolipoyl)lysine. [Lipoyl-carrier protein E2]-N6-octanoyl-L-lysine + [Fe-S] cluster scaffold protein carrying a [4Fe-4S]2+ cluster + 2 S-Adenosyl-L-methionine + 2 Reduced [2Fe-2S] ferredoxin + 8 H+ <=> Enzyme N6-(dihydrolipoyl)lysine + [Fe-S] cluster scaffold protein + 2 Hydrogen sulfide + 4 Fe2+ + 2 L-Methionine + 2 5'-Deoxyadenosine + 2 Oxidized [2Fe-2S] ferredoxin (R12423, EC 2.8.1.8). Catalysed by lipoyl synthase: SPISAL_01535.
(3) From the substrate of step 1: Octanoyl-[acp] => [Glycine cleavage system H]-N6-octanoyl-L-lysine. Octanoyl-[acp] + Glycine cleavage system H <=> [Glycine cleavage system H]-N6-octanoyl-L-lysine + Acyl-carrier protein (R12428, EC 2.3.1.181). Catalysed by lipoyl(octanoyl) transferase: SPISAL_07170.
(4) [Glycine cleavage system H]-N6-octanoyl-L-lysine => Dihydrolipoylprotein. [Glycine cleavage system H]-N6-octanoyl-L-lysine + [Fe-S] cluster scaffold protein carrying a [4Fe-4S]2+ cluster + 2 S-Adenosyl-L-methionine + 2 Reduced [2Fe-2S] ferredoxin + 8 H+ <=> Dihydrolipoylprotein + [Fe-S] cluster scaffold protein + 2 Hydrogen sulfide + 4 Fe2+ + 2 L-Methionine + 2 5'-Deoxyadenosine + 2 Oxidized [2Fe-2S] ferredoxin (R12424, EC 2.8.1.8). Catalysed by lipoyl synthase: SPISAL_01535.

Further reactions:
* Dihydrolipoylprotein <=> Lipoylprotein. Dihydrolipoylprotein + NAD+ <=> Lipoylprotein + NADH + H+ (R03815, EC 1.8.1.4). Catalysed by dihydrolipoyl dehydrogenase: SPISAL_00385, SPISAL_00205.
* 2-Oxoglutarate + Thiamin diphosphate => 3-Carboxy-1-hydroxypropyl-ThPP. 2-Oxoglutarate + Thiamin diphosphate <=> 3-Carboxy-1-hydroxypropyl-ThPP + CO2 (R00621, EC 1.2.4.2). Catalysed by 2-oxoglutarate dehydrogenase E1 component: sucA (SPISAL_00375).
* 3-Carboxy-1-hydroxypropyl-ThPP + Enzyme N6-(lipoyl)lysine <=> [Dihydrolipoyllysine-residue succinyltransferase] S-succinyldihydrolipoyllysine + Thiamin diphosphate (R03316, EC 1.2.4.2). Catalysed by 2-oxoglutarate dehydrogenase E1 component: sucA.
* [Dihydrolipoyllysine-residue succinyltransferase] S-glutaryldihydrolipoyllysine => Enzyme N6-(dihydrolipoyl)lysine + Glutaryl-CoA. Glutaryl-CoA + Enzyme N6-(dihydrolipoyl)lysine <=> CoA + [Dihydrolipoyllysine-residue succinyltransferase] S-glutaryldihydrolipoyllysine (R02571, EC 2.3.1.61). Catalysed by 2-oxoglutarate dehydrogenase E2 component (dihydrolipoamide succinyltransferase): SPISAL_00380.
* [Dihydrolipoyllysine-residue succinyltransferase] S-succinyldihydrolipoyllysine => Succinyl-CoA + Enzyme N6-(dihydrolipoyl)lysine. Succinyl-CoA + Enzyme N6-(dihydrolipoyl)lysine <=> CoA + [Dihydrolipoyllysine-residue succinyltransferase] S-succinyldihydrolipoyllysine (R02570, EC 2.3.1.61). Catalysed by 2-oxoglutarate dehydrogenase E2 component (dihydrolipoamide succinyltransferase): SPISAL_00380.

Other genes on the map:
* SPISAL_08145: glycine cleavage system protein H [K02437]

Modules complete in this genome:
* Pyruvate oxidation, pyruvate => acetyl-CoA (M00307)
* Lipoic acid biosynthesis, plants and bacteria, octanoyl-ACP => dihydrolipoyl-E2/H (M00881)
